MapMan bin: External stimuli response > salinity > SOS (Salt Overly Sensitive) signalling pathway > SOS3-SOS2 signalling > calcium-dependent SOS2 activator (SOS3)
Species: Physcomitrium patens
Database: MapMan bin assignment (PLAZA 5.0)
Identifier: 26.6.1.1.1
Parent bin: External stimuli response > salinity > SOS (Salt Overly Sensitive) signalling pathway > SOS3-SOS2 signalling

Genes assigned to this bin (1):
- LOC112286004 (calcineurin B-like protein 3)
